A KEGG organism pathway
Organism: Chryseoglobus sp. 28M-23 (Prokaryotes > Bacteria > Actinomycetota > Microcella)
Derived from the reference map by orthology, which does not show that the pathway is active here.
Only part of this genome's gene assignments is listed here.

[Reaction sequence 1 (genes listed for only part of it)]
Step 1: Acetyl-CoA <=> Malonyl-CoA. ATP + Acetyl-CoA + HCO3- <=> ADP + Orthophosphate + Malonyl-CoA (R00742, EC 6.4.1.2). Catalysed by acetyl-CoA/propionyl-CoA/long-chain acyl-CoA carboxylase, biotin carboxylase, biotin carboxyl carrier protein: IE160_10155.
Step 2: Malonyl-CoA => Malonyl-[acyl-carrier protein]. Malonyl-CoA + Acyl-carrier protein <=> CoA + Malonyl-[acyl-carrier protein] (R01626, EC 2.3.1.39). Catalysed by [acyl-carrier-protein] S-malonyltransferase: IE160_05570.
Step 3: From the substrate of step 1: Acetyl-CoA => Acetyl-[acyl-carrier protein]. Reaction R01624.
Step 4: Acetyl-[acyl-carrier protein] + Malonyl-[acyl-carrier protein] => Acetoacetyl-[acp]. Acetyl-[acyl-carrier protein] + Malonyl-[acyl-carrier protein] <=> Acetoacetyl-[acp] + CO2 + Acyl-carrier protein (R04355, EC 2.3.1.179). Catalysed by 3-oxoacyl-[acyl-carrier-protein] synthase II: IE160_05555.
Alternative to steps 3-4: Acetyl-CoA + Malonyl-[acyl-carrier protein] => Acetoacetyl-[acp]. Acetyl-CoA + Malonyl-[acyl-carrier protein] <=> Acetoacetyl-[acp] + CoA + CO2 (R10707, EC 2.3.1.180). Catalysed by 3-oxoacyl-[acyl-carrier-protein] synthase III: IE160_05565.

[Further reactions]
Acetoacetyl-[acp] <=> (3R)-3-Hydroxybutanoyl-[acyl-carrier protein]. (3R)-3-Hydroxybutanoyl-[acyl-carrier protein] + NADP+ <=> Acetoacetyl-[acp] + NADPH + H+ (R04533, EC 1.1.1.100). Catalysed by 3-oxoacyl-[acyl-carrier protein] reductase: IE160_00210, fabG (IE160_06425), IE160_06665.
Butyryl-[acp] + Malonyl-[acyl-carrier protein] => 3-Oxohexanoyl-[acp]. Butyryl-[acp] + Malonyl-[acyl-carrier protein] <=> 3-Oxohexanoyl-[acp] + CO2 + Acyl-carrier protein (R04952, EC 2.3.1.179). Catalysed by 3-oxoacyl-[acyl-carrier-protein] synthase II: IE160_05555.
3-Oxohexanoyl-[acp] <=> (3R)-3-Hydroxyhexanoyl-[acyl-carrier protein]. (3R)-3-Hydroxyhexanoyl-[acyl-carrier protein] + NADP+ <=> 3-Oxohexanoyl-[acp] + NADPH + H+ (R04953, EC 1.1.1.100). Catalysed by 3-oxoacyl-[acyl-carrier protein] reductase: IE160_00210, fabG, IE160_06665.
Hexanoyl-[acp] + Malonyl-[acyl-carrier protein] => 3-Oxooctanoyl-[acp]. Hexanoyl-[acp] + Malonyl-[acyl-carrier protein] <=> 3-Oxooctanoyl-[acp] + CO2 + Acyl-carrier protein (R04957, EC 2.3.1.179). Catalysed by 3-oxoacyl-[acyl-carrier-protein] synthase II: IE160_05555.
3-Oxooctanoyl-[acp] <=> (3R)-3-Hydroxyoctanoyl-[acyl-carrier protein]. (3R)-3-Hydroxyoctanoyl-[acyl-carrier protein] + NADP+ <=> 3-Oxooctanoyl-[acp] + NADPH + H+ (R04536, EC 1.1.1.100). Catalysed by 3-oxoacyl-[acyl-carrier protein] reductase: IE160_00210, fabG, IE160_06665.
Octanoyl-[acp] + Malonyl-[acyl-carrier protein] => 3-Oxodecanoyl-[acp]. Octanoyl-[acp] + Malonyl-[acyl-carrier protein] <=> 3-Oxodecanoyl-[acp] + CO2 + Acyl-carrier protein (R04960, EC 2.3.1.179). Catalysed by 3-oxoacyl-[acyl-carrier-protein] synthase II: IE160_05555.
3-Oxodecanoyl-[acp] <=> (3R)-3-Hydroxydecanoyl-[acyl-carrier protein]. (3R)-3-Hydroxydecanoyl-[acyl-carrier protein] + NADP+ <=> 3-Oxodecanoyl-[acp] + NADPH (R04534, EC 1.1.1.100). Catalysed by 3-oxoacyl-[acyl-carrier protein] reductase: IE160_00210, fabG, IE160_06665.
Decanoyl-[acp] + Malonyl-[acyl-carrier protein] => 3-Oxododecanoyl-[acp]. Decanoyl-[acp] + Malonyl-[acyl-carrier protein] <=> 3-Oxododecanoyl-[acp] + CO2 + Acyl-carrier protein (R04963, EC 2.3.1.179). Catalysed by 3-oxoacyl-[acyl-carrier-protein] synthase II: IE160_05555.
3-Oxododecanoyl-[acp] <=> (3R)-3-Hydroxydodecanoyl-[acyl-carrier protein]. (3R)-3-Hydroxydodecanoyl-[acyl-carrier protein] + NADP+ <=> 3-Oxododecanoyl-[acp] + NADPH + H+ (R04964, EC 1.1.1.100). Catalysed by 3-oxoacyl-[acyl-carrier protein] reductase: IE160_00210, fabG, IE160_06665.
Dodecanoyl-[acyl-carrier protein] + Malonyl-[acyl-carrier protein] => 3-Oxotetradecanoyl-[acp]. Dodecanoyl-[acyl-carrier protein] + Malonyl-[acyl-carrier protein] <=> 3-Oxotetradecanoyl-[acp] + CO2 + Acyl-carrier protein (R04726, EC 2.3.1.179). Catalysed by 3-oxoacyl-[acyl-carrier-protein] synthase II: IE160_05555.
3-Oxotetradecanoyl-[acp] <=> (3R)-3-Hydroxytetradecanoyl-[acyl-carrier protein]. (3R)-3-Hydroxytetradecanoyl-[acyl-carrier protein] + NADP+ <=> 3-Oxotetradecanoyl-[acp] + NADPH + H+ (R04566, EC 1.1.1.100). Catalysed by 3-oxoacyl-[acyl-carrier protein] reductase: IE160_00210, fabG, IE160_06665.
Tetradecanoyl-[acp] + Malonyl-[acyl-carrier protein] => 3-Oxohexadecanoyl-[acp]. Tetradecanoyl-[acp] + Malonyl-[acyl-carrier protein] <=> 3-Oxohexadecanoyl-[acp] + CO2 + Acyl-carrier protein (R04968, EC 2.3.1.179). Catalysed by 3-oxoacyl-[acyl-carrier-protein] synthase II: IE160_05555.
3-Oxohexadecanoyl-[acp] <=> (3R)-3-Hydroxypalmitoyl-[acyl-carrier protein]. (3R)-3-Hydroxypalmitoyl-[acyl-carrier protein] + NADP+ <=> 3-Oxohexadecanoyl-[acp] + NADPH + H+ (R04543, EC 1.1.1.100). Catalysed by 3-oxoacyl-[acyl-carrier protein] reductase: IE160_00210, fabG, IE160_06665.
Hexadecanoic acid => Palmitoyl-CoA. ATP + Hexadecanoic acid + CoA <=> AMP + Palmitoyl-CoA + Diphosphate (R01280, EC 6.2.1.3). Catalysed by long-chain-fatty-acid---CoA ligase: IE160_02950, IE160_06945.
Acyl-[acyl-carrier protein] + Malonyl-[acyl-carrier protein] => 3-Oxoacyl-[acyl-carrier protein]. Acyl-[acyl-carrier protein] + Malonyl-[acyl-carrier protein] <=> 3-Oxoacyl-[acyl-carrier protein] + CO2 + Acyl-carrier protein (R02768, EC 2.3.1.179). Catalysed by 3-oxoacyl-[acyl-carrier-protein] synthase II: IE160_05555.
3-Oxoacyl-[acyl-carrier protein] <=> (3R)-3-Hydroxyacyl-[acyl-carrier protein]. (3R)-3-Hydroxyacyl-[acyl-carrier protein] + NADP+ <=> 3-Oxoacyl-[acyl-carrier protein] + NADPH + H+ (R02767, EC 1.1.1.100). Catalysed by 3-oxoacyl-[acyl-carrier protein] reductase: IE160_00210, fabG, IE160_06665.
Hexadecanoyl-[acp] + Malonyl-[acyl-carrier protein] => 3-Oxostearoyl-[acp]. Hexadecanoyl-[acp] + Malonyl-[acyl-carrier protein] <=> 3-Oxostearoyl-[acp] + Acyl-carrier protein + CO2 (R07762, EC 2.3.1.179). Catalysed by 3-oxoacyl-[acyl-carrier-protein] synthase II: IE160_05555.
3-Oxostearoyl-[acp] <=> (3R)-3-Hydroxyoctadecanoyl-[acyl-carrier protein]. 3-Oxostearoyl-[acp] + NADPH + H+ <=> (3R)-3-Hydroxyoctadecanoyl-[acyl-carrier protein] + NADP+ (R07763, EC 1.1.1.100). Catalysed by 3-oxoacyl-[acyl-carrier protein] reductase: IE160_00210, fabG, IE160_06665.
Long-chain fatty acid => Long-chain acyl-CoA. ATP + Long-chain fatty acid + CoA <=> AMP + Diphosphate + Long-chain acyl-CoA (R00390, EC 6.2.1.3). Catalysed by long-chain-fatty-acid---CoA ligase: IE160_02950, IE160_06945.

This pathway is Fatty acid biosynthesis - Chryseoglobus sp. 28M-23.
KEGG pathway chre00061
Class: Metabolism > Lipid metabolism

[Modules complete in this genome]
beta-Oxidation, acyl-CoA synthesis (M00086)
